One subsystem of AGORA2 Tropheryma whipplei TW08 27, a genome-scale metabolic model of Tropheryma whipplei TW08 27, version 2.01: 142 reactions and 16 genes.

1. S-adenosylhomocysteine nucleosidase, EC 3.2.2.9
   S-Adenosyl-L-homocysteine + H2O => Adenine + S-Ribosyl-L-homocysteine  (cytosol)

2. 14-methyl-hexa-decanoyl-ACP[acyl-carrier-protein] transferase, EC 2.3.1.180
   14-methyl-hexa-decanoyl-ACP + CoA <=> acyl carrier protein + fa12coa,Anteiso-C17:0 CoA Anteisoheptadecanoyl-CoA  (cytosol)
   Genes: TW_RS02745

3. 2-methylbutanoyl-CoA[acyl-carrier-protein] transferase, EC 2.3.1.180
   2-methylbutanoyl-CoA(4-) + acyl carrier protein <=> 2-methylbutanoyl-ACP,2-methylbutyryl-ACP + CoA  (cytosol)
   Genes: TW_RS02745

4. 12-methyl-tetra-decanoyl-ACP[acyl-carrier-protein] transferase, EC 2.3.1.180
   12-methyl-tetra-decanoyl-ACP + CoA <=> acyl carrier protein + fa4coa,Anteiso-C15:0 CoA Anteisopentadecanoyl-CoA  (cytosol)
   Genes: TW_RS02745

5. 2-methylpropionyl-CoA[acyl-carrier-protein] transferase, EC 2.3.1.180
   acyl carrier protein + isobutyryl-CoA(4-) <=> 2-methylpropionyl-ACP,isobutyryl-ACP + CoA  (cytosol)
   Genes: TW_RS02745

6. 14-methyl-pentadecanoyl-ACP[acyl-carrier-protein] transferase, EC 2.3.1.180
   14-methyl-pentadecanoyl-ACP + CoA <=> acyl carrier protein + fa6coa,Iso-C16:0 CoA Isohexadecanoyl-CoA  (cytosol)
   Genes: TW_RS02745

7. 15-methyl-hexa-decanoyl-ACP[acyl-carrier-protein] transferase, EC 2.3.1.180
   15-methyl-hexa-decanoyl-ACP + CoA <=> acyl carrier protein + fa11coa, Iso-C17:0 CoA Isoheptadecanoyl-CoA  (cytosol)
   Genes: TW_RS02745

8. 13-methyl-tetra-decanoyl-ACP[acyl-carrier-protein] transferase, EC 2.3.1.180
   13-methyl-tetra-decanoyl-ACP + CoA <=> acyl carrier protein + fa3coa,Iso-C15:0 CoA Isopentadecanoyl-CoA  (cytosol)
   Genes: TW_RS02745

9. 12-methyl-tridecanoyl-ACP[acyl-carrier-protein] transferase, EC 2.3.1.180
   12-methyl-tridecanoyl-ACP + CoA <=> acyl carrier protein + fa1coa,Iso-C14:0 CoA Isotetradecanoyl-CoA  (cytosol)
   Genes: TW_RS02745

10. 3-methylbutanoyl-CoA[acyl-carrier-protein] transferase, EC 2.3.1.180
   acyl carrier protein + Isovaleryl-CoA <=> 3-methylbutanoyl-ACP,isovaleryl-ACP + CoA  (cytosol)
   Genes: TW_RS02745

11. hexadecanoyl-ACP[acyl-carrier-protein] transferase, EC 2.3.1.180
   CoA + Palmitoyl-ACP (n-C16:0ACP) <=> acyl carrier protein + Palmitoyl-CoA (n-C16:0CoA)  (cytosol)
   Genes: TW_RS02745

12. stearyl-ACP[acyl-carrier-protein] transferase, EC 2.3.1.180
   CoA + Octadecanoyl-ACP (n-C18:0ACP) <=> acyl carrier protein + Stearoyl-CoA (n-C18:0CoA)  (cytosol)
   Genes: TW_RS02745

13. tetradecanoyl-ACP[acyl-carrier-protein] transferase, EC 2.3.1.180
   CoA + Myristoyl-ACP (n-C14:0ACP) <=> acyl carrier protein + Tetradecanoyl-CoA (n-C14:0CoA)  (cytosol)
   Genes: TW_RS02745

14. myristoyl-1-acylglycerol-3-phosphate O-acyltransferase, EC 2.3.1.51
   1-tetradecanoyl-sn-glycerol 3-phosphate + Tetradecanoyl-CoA (n-C14:0CoA) => CoA + 1,2-ditetradecanoyl-sn-glycerol 3-phosphate  (cytosol)
   Genes: TW_RS02950 or TW_RS01380 [WP_033799984.1] or WP_011096503.1

15. CDP-diacylglycerol synthetase (n-C14:0), EC 2.7.7.41
   CTP + H+ + 1,2-ditetradecanoyl-sn-glycerol 3-phosphate => CDP-1,2-ditetradecanoylglycerol + Diphosphate  (cytosol)
   Genes: TW_RS01720 or WP_011096275.1

16. Phosphatidylglycerol synthase (n-C14:0), EC 2.7.8.5
   CDP-1,2-ditetradecanoylglycerol + Glycerol 3-phosphate => CMP + H+ + Phosphatidylglycerophosphate (ditetradecanoyl, n-C14:0)  (cytosol)
   Genes: pgsA [TW_RS03425] or pgsA [WP_011096571.1]

17. stearoyl-1-acylglycerol-3-phosphate O-acyltransferase, EC 2.3.1.51
   1-octadecanoyl-sn-glycerol 3-phosphate + Stearoyl-CoA (n-C18:0CoA) => CoA + 1,2-dioctadecanoyl-sn-glycerol 3-phosphate  (cytosol)
   Genes: WP_011096503.1 or TW_RS01380 [WP_033799984.1] or TW_RS02950

18. CDP-diacylglycerol synthetase (n-C18:0), EC 2.7.7.41
   CTP + H+ + 1,2-dioctadecanoyl-sn-glycerol 3-phosphate => CDP-1,2-dioctadecanoylglycerol + Diphosphate  (cytosol)
   Genes: WP_011096275.1 or TW_RS01720

19. Phosphatidylglycerol synthase (n-C18:0), EC 2.7.8.5
   CDP-1,2-dioctadecanoylglycerol + Glycerol 3-phosphate => CMP + H+ + Phosphatidylglycerophosphate (dioctadecanoyl, n-C18:0)  (cytosol)
   Genes: pgsA [WP_011096571.1] or pgsA [TW_RS03425]

20. phosphatidylglycerol phosphate phosphatase (n-C18:0), EC 3.1.3.27
   H2O + Phosphatidylglycerophosphate (dioctadecanoyl, n-C18:0) => Phosphatidylglycerol (dioctadecanoyl, n-C18:0) + phosphate  (cytosol)

21. stearoyl-cardiolipin synthase, EC 2.7.8.-
   2 Phosphatidylglycerol (dioctadecanoyl, n-C18:0) <=> cardiolipin (tetraoctadecanoyl, n-C18:0) + Glycerol  (cytosol)
   Genes: cls [TW_RS00365]

22. myristoyl-cardiolipin synthase, EC 2.7.8.-
   2 Phosphatidylglycerol (ditetradecanoyl, n-C14:0) <=> cardiolipin (tetratetradecanoyl, n-C14:0) + Glycerol  (cytosol)
   Genes: cls [TW_RS00365]

23. palmitoyl-cardiolipin synthase, EC 2.7.8.-
   2 Phosphatidylglycerol (dihexadecanoyl, n-C16:0) <=> cardiolipin (tetrahexadecanoyl, n-C16:0) + Glycerol  (cytosol)
   Genes: cls [TW_RS00365]

24. anteisopentadecanoyl-cardiolipin synthase, EC 2.7.8.-
   2 Phosphatidylglycerol (12-methyl-tetradecanoyl, anteiso-C15) <=> cardiolipin (12-methyl-tetradecanoyl, anteiso-C15) + Glycerol  (cytosol)
   Genes: cls [TW_RS00365]

25. anteisoheptadecanoyl-cardiolipin synthase, EC 2.7.8.-
   2 Phosphatidylglycerol (14-methyl-hexadecanoyl, anteiso-C17) <=> cardiolipin (14-methyl-hexadecanoyl, anteiso-C17) + Glycerol  (cytosol)
   Genes: cls [TW_RS00365]

26. isotetradecanoyl-cardiolipin synthase, EC 2.7.8.-
   2 Phosphatidylglycerol (12-methyltridecanoyl, iso-C14) <=> cardiolipin (12-methyl-tridecanoyl, iso-C14) + Glycerol  (cytosol)
   Genes: cls [TW_RS00365]

27. isopentadecanoyl-cardiolipin synthase, EC 2.7.8.-
   2 Phosphatidylglycerol (13-methyltetradecanoyl, iso-C15) <=> cardiolipin (13-methyl-tetradecanoyl, iso-C15) + Glycerol  (cytosol)
   Genes: cls [TW_RS00365]

28. isohexadecanoyl-cardiolipin synthase, EC 2.7.8.-
   2 Phosphatidylglycerol (14-methylpentadecanoyl, iso-C16) <=> cardiolipin (14-methyl-pentadecanoyl, iso-C16) + Glycerol  (cytosol)
   Genes: cls [TW_RS00365]

29. isoheptadecanoyl-cardiolipin synthase, EC 2.7.8.-
   2 Phosphatidylglycerol (15-methyl-hexadecanoyl, iso-C17) <=> cardiolipin (15-methyl-hexadecanoyl, iso-C17) + Glycerol  (cytosol)
   Genes: cls [TW_RS00365]

30. Phospholipase A2 (phosphatidylglycerol, n-C18:0), EC 3.1.1.4
   H2O + Phosphatidylglycerol (dioctadecanoyl, n-C18:0) => 1-Acyl-sn-glycero-3-phosphoglycerol (n-C18:0) + H+ + octadecanoate (n-C18:0)  (cytosol)

31. Lysophospholipase L1 (2-acylglycerophosphoglycerol, n-C18:0), EC 3.1.1.5
   1-Acyl-sn-glycero-3-phosphoglycerol (n-C18:0) + H2O => Glycerophosphoglycerol + H+ + octadecanoate (n-C18:0)  (cytosol)
   Genes: TW_RS00415 [WP_011096049.1]

32. Glycerophosphodiester phosphodiesterase (Glycerophosphoglycerol), EC 3.1.4.46
   Glycerophosphoglycerol + H2O => Glycerol 3-phosphate + Glycerol + H+  (cytosol)

33. glycerol-3-phosphate acyltransferase (C12:0), EC 2.3.1.15
   Dodecanoyl-ACP (n-C12:0ACP) + Glycerol 3-phosphate => 1-acyl-sn-glycerol 3-phosphate(2-) + acyl carrier protein  (cytosol)

34. 1-tetradecanoyl-sn-glycerol 3-phosphate O-acyltransferase (n-C12:0), EC 2.3.1.51
   1-acyl-sn-glycerol 3-phosphate(2-) + Dodecanoyl-ACP (n-C12:0ACP) => acyl carrier protein + 1,2-didodecanoyl-sn-glycerol 3-phosphate  (cytosol)
   Genes: TW_RS01380 [WP_033799984.1] or WP_011096503.1 or TW_RS02950

35. CDP-diacylglycerol synthetase (n-C12:0), EC 2.7.7.41
   CTP + H+ + 1,2-didodecanoyl-sn-glycerol 3-phosphate => CDP-1,2-didodecanoylglycerol + Diphosphate  (cytosol)
   Genes: WP_011096275.1 or TW_RS01720

36. Phosphatidylglycerol synthase (n-C12:0), EC 2.7.8.5
   CDP-1,2-didodecanoylglycerol + Glycerol 3-phosphate => CMP + H+ + Phosphatidylglycerophosphate (didodecanoyl, n-C12:0)  (cytosol)
   Genes: pgsA [WP_011096571.1] or pgsA [TW_RS03425]

37. Lysophospholipase L1 (2-acylglycerophosphotidate, n-C12:0), EC 3.1.1.5
   1-acyl-sn-glycerol 3-phosphate(2-) + H2O => laurate + Glycerol 3-phosphate + H+  (cytosol)
   Genes: TW_RS00415 [WP_011096049.1]

38. glycerol-3-phosphate acyltransferase (C14:0), EC 2.3.1.15
   Glycerol 3-phosphate + Myristoyl-ACP (n-C14:0ACP) => 1-tetradecanoyl-sn-glycerol 3-phosphate + acyl carrier protein  (cytosol)

39. 1-tetradecanoyl-sn-glycerol 3-phosphate O-acyltransferase (n-C14:0), EC 2.3.1.51
   1-tetradecanoyl-sn-glycerol 3-phosphate + Myristoyl-ACP (n-C14:0ACP) => acyl carrier protein + 1,2-ditetradecanoyl-sn-glycerol 3-phosphate  (cytosol)
   Genes: WP_011096503.1 or TW_RS01380 [WP_033799984.1] or TW_RS02950

40. Lysophospholipase L1 (2-acylglycerophosphotidate, n-C14:0), EC 3.1.1.5
   1-tetradecanoyl-sn-glycerol 3-phosphate + H2O => Glycerol 3-phosphate + H+ + tetradecanoate (n-C14:0)  (cytosol)
   Genes: TW_RS00415 [WP_011096049.1]

41. glycerol-3-phosphate acyltransferase (C14:1), EC 2.3.1.15
   Glycerol 3-phosphate + cis-tetradec-7-enoyl-[acyl-carrier protein] (n-C14:1) => 1-tetradec-7-enoyl-sn-glycerol 3-phosphate + acyl carrier protein  (cytosol)

42. 1-tetradec-7-enoyl-sn-glycerol 3-phosphate O-acyltransferase (n-C14:1), EC 2.3.1.51
   1-tetradec-7-enoyl-sn-glycerol 3-phosphate + cis-tetradec-7-enoyl-[acyl-carrier protein] (n-C14:1) => acyl carrier protein + 1,2-ditetradec-7-enoyl-sn-glycerol 3-phosphate  (cytosol)
   Genes: TW_RS02950 or TW_RS01380 [WP_033799984.1] or WP_011096503.1

43. CDP-diacylglycerol synthetase (n-C14:1), EC 2.7.7.41
   CTP + H+ + 1,2-ditetradec-7-enoyl-sn-glycerol 3-phosphate => CDP-1,2-ditetradec-7-enoylglycerol + Diphosphate  (cytosol)
   Genes: TW_RS01720 or WP_011096275.1

44. Phosphatidylglycerol synthase (n-C14:1), EC 2.7.8.5
   CDP-1,2-ditetradec-7-enoylglycerol + Glycerol 3-phosphate => CMP + H+ + Phosphatidylglycerophosphate (ditetradec-7-enoyl, n-C14:1)  (cytosol)
   Genes: pgsA [WP_011096571.1] or pgsA [TW_RS03425]

45. Lysophospholipase L1 (2-acylglycerophosphotidate, n-C14:1), EC 3.1.1.5
   1-tetradec-7-enoyl-sn-glycerol 3-phosphate + H2O => Glycerol 3-phosphate + H+ + tetradecenoate (n-C14:1)  (cytosol)
   Genes: TW_RS00415 [WP_011096049.1]

46. glycerol-3-phosphate acyltransferase (C16:0), EC 2.3.1.15
   Glycerol 3-phosphate + Palmitoyl-ACP (n-C16:0ACP) => 1-hexadecanoyl-sn-glycerol 3-phosphate + acyl carrier protein  (cytosol)

47. palmitoyl-1-acylglycerol-3-phosphate O-acyltransferase, EC 2.3.1.51
   1-hexadecanoyl-sn-glycerol 3-phosphate + Palmitoyl-CoA (n-C16:0CoA) => CoA + 1,2-dihexadecanoyl-sn-glycerol 3-phosphate  (cytosol)
   Genes: WP_011096503.1 or TW_RS01380 [WP_033799984.1] or TW_RS02950

48. CDP-diacylglycerol synthetase (n-C16:0), EC 2.7.7.41
   CTP + H+ + 1,2-dihexadecanoyl-sn-glycerol 3-phosphate => CDP-1,2-dihexadecanoylglycerol + Diphosphate  (cytosol)
   Genes: TW_RS01720 or WP_011096275.1

49. Phosphatidylglycerol synthase (n-C16:0), EC 2.7.8.5
   CDP-1,2-dihexadecanoylglycerol + Glycerol 3-phosphate => CMP + H+ + Phosphatidylglycerophosphate (dihexadecanoyl, n-C16:0)  (cytosol)
   Genes: pgsA [WP_011096571.1] or pgsA [TW_RS03425]

50. 1-hexadecanoyl-sn-glycerol 3-phosphate O-acyltransferase (n-C16:0), EC 2.3.1.51
   1-hexadecanoyl-sn-glycerol 3-phosphate + Palmitoyl-ACP (n-C16:0ACP) => acyl carrier protein + 1,2-dihexadecanoyl-sn-glycerol 3-phosphate  (cytosol)
   Genes: TW_RS02950 or WP_011096503.1 or TW_RS01380 [WP_033799984.1]

51. Lysophospholipase L1 (2-acylglycerophosphotidate, n-C16:0), EC 3.1.1.5
   1-hexadecanoyl-sn-glycerol 3-phosphate + H2O => Glycerol 3-phosphate + H+ + Hexadecanoate (n-C16:0)  (cytosol)
   Genes: TW_RS00415 [WP_011096049.1]

52. glycerol-3-phosphate acyltransferase (C16:1), EC 2.3.1.15
   Glycerol 3-phosphate + cis-hexadec-9-enoyl-[acyl-carrier protein] (n-C16:1) => 1-hexadec-9-enoyl-sn-glycerol 3-phosphate + acyl carrier protein  (cytosol)

53. 1-hexadec-7-enoyl-sn-glycerol 3-phosphate O-acyltransferase (n-C16:1), EC 2.3.1.51
   1-hexadec-9-enoyl-sn-glycerol 3-phosphate + cis-hexadec-9-enoyl-[acyl-carrier protein] (n-C16:1) => acyl carrier protein + 1,2-dihexadec-9-enoyl-sn-glycerol 3-phosphate  (cytosol)
   Genes: WP_011096503.1 or TW_RS01380 [WP_033799984.1] or TW_RS02950

54. CDP-diacylglycerol synthetase (n-C16:1), EC 2.7.7.41
   CTP + H+ + 1,2-dihexadec-9-enoyl-sn-glycerol 3-phosphate => CDP-1,2-dihexadec-9-enoylglycerol + Diphosphate  (cytosol)
   Genes: WP_011096275.1 or TW_RS01720

55. Phosphatidylglycerol synthase (n-C16:1), EC 2.7.8.5
   CDP-1,2-dihexadec-9-enoylglycerol + Glycerol 3-phosphate => CMP + H+ + Phosphatidylglycerophosphate (dihexadec-9-enoyl, n-C16:1)  (cytosol)
   Genes: pgsA [WP_011096571.1] or pgsA [TW_RS03425]

56. Lysophospholipase L1 (2-acylglycerophosphotidate, n-C16:1), EC 3.1.1.5
   1-hexadec-9-enoyl-sn-glycerol 3-phosphate + H2O => Glycerol 3-phosphate + H+ + Hexadecenoate (n-C16:1)  (cytosol)
   Genes: TW_RS00415 [WP_011096049.1]

57. glycerol-3-phosphate acyltransferase (C18:0), EC 2.3.1.15
   Glycerol 3-phosphate + Octadecanoyl-ACP (n-C18:0ACP) => 1-octadecanoyl-sn-glycerol 3-phosphate + acyl carrier protein  (cytosol)

58. 1-octadecanoyl-sn-glycerol 3-phosphate O-acyltransferase (n-C18:0), EC 2.3.1.51
   1-octadecanoyl-sn-glycerol 3-phosphate + Octadecanoyl-ACP (n-C18:0ACP) => acyl carrier protein + 1,2-dioctadecanoyl-sn-glycerol 3-phosphate  (cytosol)
   Genes: TW_RS02950 or TW_RS01380 [WP_033799984.1] or WP_011096503.1

59. Phosphatidate phosphatase (n-C18:0), EC 3.1.3.4
   H2O + 1,2-dioctadecanoyl-sn-glycerol 3-phosphate => 1,2-Diacyl-sn-glycerol (dioctadecanoyl, n-C18:0) + phosphate  (cytosol)

60. Phospholipase A2 (phosphatidate, n-C18:0), EC 3.1.1.4
   H2O + 1,2-dioctadecanoyl-sn-glycerol 3-phosphate => 1-octadecanoyl-sn-glycerol 3-phosphate + H+ + octadecanoate (n-C18:0)  (cytosol)

61. Lysophospholipase L1 (2-acylglycerophosphotidate, n-C18:0), EC 3.1.1.5
   1-octadecanoyl-sn-glycerol 3-phosphate + H2O => Glycerol 3-phosphate + H+ + octadecanoate (n-C18:0)  (cytosol)
   Genes: TW_RS00415 [WP_011096049.1]

62. glycerol-3-phosphate acyltransferase (C18:1), EC 2.3.1.15
   Glycerol 3-phosphate + cis-octadec-11-enoyl-[acyl-carrier protein] (n-C18:1) => 1-octadec-11-enoyl-sn-glycerol 3-phosphate + acyl carrier protein  (cytosol)

63. 1-octadec-7-enoyl-sn-glycerol 3-phosphate O-acyltransferase (n-C18:1), EC 2.3.1.51
   1-octadec-11-enoyl-sn-glycerol 3-phosphate + cis-octadec-11-enoyl-[acyl-carrier protein] (n-C18:1) => acyl carrier protein + 1,2-dioctadec-11-enoyl-sn-glycerol 3-phosphate  (cytosol)
   Genes: TW_RS02950 or WP_011096503.1 or TW_RS01380 [WP_033799984.1]

64. CDP-diacylglycerol synthetase (n-C18:1), EC 2.7.7.41
   CTP + H+ + 1,2-dioctadec-11-enoyl-sn-glycerol 3-phosphate => CDP-1,2-dioctadec-11-enoylglycerol + Diphosphate  (cytosol)
   Genes: TW_RS01720 or WP_011096275.1

65. Phosphatidylglycerol synthase (n-C18:1), EC 2.7.8.5
   CDP-1,2-dioctadec-11-enoylglycerol + Glycerol 3-phosphate => CMP + H+ + Phosphatidylglycerophosphate (dioctadec-11-enoyl, n-C18:1)  (cytosol)
   Genes: pgsA [TW_RS03425] or pgsA [WP_011096571.1]

66. Lysophospholipase L1 (2-acylglycerophosphotidate, n-C18:1), EC 3.1.1.5
   1-octadec-11-enoyl-sn-glycerol 3-phosphate + H2O => Glycerol 3-phosphate + H+ + octadecenoate (n-C18:1)  (cytosol)
   Genes: TW_RS00415 [WP_011096049.1]

67. anteisoheptadecanoyl-glycerol-3-phosphate O-acyltransferase, EC 2.3.1.15
   fa12coa,Anteiso-C17:0 CoA Anteisoheptadecanoyl-CoA + Glycerol 3-phosphate => 1-anteisoheptadecanoyl-sn-glycerol 3-phosphate (14-methyl-hexadecanoyl, anteiso-C17) + CoA  (cytosol)

68. anteisoheptadecanoyl-1-acylglycerol-3-phosphate O-acyltransferase, EC 2.3.1.51
   1-anteisoheptadecanoyl-sn-glycerol 3-phosphate (14-methyl-hexadecanoyl, anteiso-C17) + fa12coa,Anteiso-C17:0 CoA Anteisoheptadecanoyl-CoA => CoA + 1,2-dianteisoheptadecanoyl-sn-glycerol 3-phosphate (14-methyl-hexadecanoyl, anteiso-C17)  (cytosol)
   Genes: TW_RS01380 [WP_033799984.1] or WP_011096503.1 or TW_RS02950

69. anteisoheptadecanoyl-phosphatidate cytidylyltransferase, EC 2.7.7.41
   CTP + H+ + 1,2-dianteisoheptadecanoyl-sn-glycerol 3-phosphate (14-methyl-hexadecanoyl, anteiso-C17) => CDP-1,2-dianteisoheptadecanoylglycerol (14-methyl-hexadecanoyl, anteiso-C17) + Diphosphate  (cytosol)
   Genes: WP_011096275.1 or TW_RS01720

70. anteisoheptadecanoyl-CDPdiacylglycerolsn-glycerol-3-phosphate 3-phosphatidyltransferase, EC 2.7.8.5
   CDP-1,2-dianteisoheptadecanoylglycerol (14-methyl-hexadecanoyl, anteiso-C17) + Glycerol 3-phosphate => CMP + H+ + Phosphatidylglycerophosphate (14-methyl-hexadecanoyl, anteiso-C17)  (cytosol)
   Genes: pgsA [TW_RS03425] or pgsA [WP_011096571.1]

71. anteisoheptadecanoyl-Phosphatidylglycerophosphate phosphohydrolase, EC 3.1.3.27
   H2O + Phosphatidylglycerophosphate (14-methyl-hexadecanoyl, anteiso-C17) => Phosphatidylglycerol (14-methyl-hexadecanoyl, anteiso-C17) + phosphate  (cytosol)

72. anteisoheptadecanoyl-CDPdiacylglycerol-serine O-phosphatidyltransferase, EC 2.7.8.8
   CDP-1,2-dianteisoheptadecanoylglycerol (14-methyl-hexadecanoyl, anteiso-C17) + L-serine => CMP + H+ + Phosphatidylserine (14-methyl-hexadecanoyl, anteiso-C17)  (cytosol)

73. anteisoheptadecanoyl-phosphatidylserine decarboxylase, EC 4.1.1.65
   H+ + Phosphatidylserine (14-methyl-hexadecanoyl, anteiso-C17) => CO2 + Phosphatidylethanolamine (14-methyl-hexadecanoyl, anteiso-C17)  (cytosol)

74. anteisoheptadecanoyl-phosphatidic acid phosphatase, EC 3.1.3.4
   H2O + 1,2-dianteisoheptadecanoyl-sn-glycerol 3-phosphate (14-methyl-hexadecanoyl, anteiso-C17) => 1,2-Dianteisoheptadecanoyl-sn-glycerol + phosphate  (cytosol)

75. anteisoheptadecanoyl-UDP-glucosyltransferase (monoglucosyl)
   1,2-Dianteisoheptadecanoyl-sn-glycerol + UDPglucose <=> H+ + Monoglucosyl-1,2 dianteisoheptadecanoylglycerol + UDP  (cytosol)

76. anteisoheptadecanoyl-UDP-glucosyltransferase (diglucosyl)
   Monoglucosyl-1,2 dianteisoheptadecanoylglycerol + UDPglucose <=> Diglucosyl-1,2 dianteisoheptadecanoylglycerol + H+ + UDP  (cytosol)

77. isoheptadecanoyl-glycerol-3-phosphate O-acyltransferase, EC 2.3.1.15
   Glycerol 3-phosphate + fa11coa, Iso-C17:0 CoA Isoheptadecanoyl-CoA => 1-isoheptadecanoyl-sn-glycerol 3-phosphate (15-methyl-hexadecanoyl, iso-C17) + CoA  (cytosol)

78. isoheptadecanoyl-1-acylglycerol-3-phosphate O-acyltransferase, EC 2.3.1.51
   1-isoheptadecanoyl-sn-glycerol 3-phosphate (15-methyl-hexadecanoyl, iso-C17) + fa11coa, Iso-C17:0 CoA Isoheptadecanoyl-CoA => CoA + 1,2-diisoheptadecanoyl-sn-glycerol 3-phosphate (15-methyl-hexadecanoyl, iso-C17)  (cytosol)
   Genes: TW_RS01380 [WP_033799984.1] or WP_011096503.1 or TW_RS02950

79. isoheptadecanoyl-phosphatidate cytidylyltransferase, EC 2.7.7.41
   CTP + H+ + 1,2-diisoheptadecanoyl-sn-glycerol 3-phosphate (15-methyl-hexadecanoyl, iso-C17) => CDP-1,2-diisoheptadecanoylglycerol (15-methyl-hexadecanoyl, iso-C17) + Diphosphate  (cytosol)
   Genes: TW_RS01720 or WP_011096275.1

80. isoheptadecanoyl-CDPdiacylglycerolsn-glycerol-3-phosphate 3-phosphatidyltransferase, EC 2.7.8.5
   CDP-1,2-diisoheptadecanoylglycerol (15-methyl-hexadecanoyl, iso-C17) + Glycerol 3-phosphate => CMP + H+ + Phosphatidylglycerophosphate (15-methyl-hexadecanoyl, iso-C17)  (cytosol)
   Genes: pgsA [WP_011096571.1] or pgsA [TW_RS03425]

81. isoheptadecanoyl-Phosphatidylglycerophosphate phosphohydrolase, EC 3.1.3.27
   H2O + Phosphatidylglycerophosphate (15-methyl-hexadecanoyl, iso-C17) => Phosphatidylglycerol (15-methyl-hexadecanoyl, iso-C17) + phosphate  (cytosol)

82. isoheptadecanoyl-CDPdiacylglycerol-serine O-phosphatidyltransferase, EC 2.7.8.8
   CDP-1,2-diisoheptadecanoylglycerol (15-methyl-hexadecanoyl, iso-C17) + L-serine => CMP + H+ + Phosphatidylserine (15-methyl-hexadecanoyl, iso-C17)  (cytosol)

83. isoheptadecanoyl-phosphatidylserine decarboxylase, EC 4.1.1.65
   H+ + Phosphatidylserine (15-methyl-hexadecanoyl, iso-C17) => CO2 + Phosphatidylethanolamine (15-methyl-hexadecanoyl, iso-C17)  (cytosol)

84. isoheptadecanoyl-phosphatidic acid phosphatase, EC 3.1.3.4
   H2O + 1,2-diisoheptadecanoyl-sn-glycerol 3-phosphate (15-methyl-hexadecanoyl, iso-C17) => 1,2-Diisoheptadecanoyl-sn-glycerol + phosphate  (cytosol)

85. glycerol-3-phosphate cytidylyltransferase, EC 2.7.7.39
   CTP + Glycerol 3-phosphate + H+ => CDPglycerol + Diphosphate  (cytosol)

86. Glycerol-3-Phosphate Dehydrogenase (NAD), EC 1.1.1.94
   Glycerol 3-phosphate + NAD+ <=> Dihydroxyacetone phosphate + H+ + NADH  (cytosol)
   Genes: TW_RS01385 or TW_RS01385

87. Alkaline Phosphatase, EC 3.1.3.1
   Dihydroxyacetone phosphate + H2O => glycerone + phosphate  (cytosol)
   Genes: TW_RS02050 [WP_011096334.1]

88. glycerol-3-phosphate dehydrogenase (NADP), EC 1.1.1.94
   Glycerol 3-phosphate + NADP+ => Dihydroxyacetone phosphate + H+ + NADPH  (cytosol)
   Genes: TW_RS01385 or TW_RS01385

89. anteisopentadecanoyl-CDPdiacylglycerolsn-glycerol-3-phosphate 3-phosphatidyltransferase, EC 2.7.8.5
   CDP-1,2-dianteisopentadecanoylglycerol (12-methyl-tetradecanoyl, anteiso-C15) + Glycerol 3-phosphate => CMP + H+ + Phosphatidylglycerophosphate (12-methyl-tetradecanoyl, anteiso-C15)  (cytosol)
   Genes: pgsA [WP_011096571.1] or pgsA [TW_RS03425]

90. isotetradecanoyl-CDPdiacylglycerolsn-glycerol-3-phosphate 3-phosphatidyltransferase, EC 2.7.8.5
   CDP-1,2-diisotetradecanoylglycerol (12-methyl-tridecanoyl, iso-C14) + Glycerol 3-phosphate => CMP + H+ + Phosphatidylglycerophosphate (12-methyltridecanoyl, iso-C14)  (cytosol)
   Genes: pgsA [TW_RS03425] or pgsA [WP_011096571.1]

91. isopentadecanoyl-CDPdiacylglycerolsn-glycerol-3-phosphate 3-phosphatidyltransferase, EC 2.7.8.5
   CDP-1,2-diisopentadecanoylglycerol (13-methyl-tetradecanoyl, iso-C15) + Glycerol 3-phosphate => CMP + H+ + Phosphatidylglycerophosphate (13-methyltetradecanoyl, iso-C15)  (cytosol)
   Genes: pgsA [WP_011096571.1] or pgsA [TW_RS03425]

92. isohexadecanoyl-CDPdiacylglycerolsn-glycerol-3-phosphate 3-phosphatidyltransferase, EC 2.7.8.5
   CDP-1,2-diisohexadecanoylglycerol (14-methyl-pentadecanoyl, iso-C16) + Glycerol 3-phosphate => CMP + H+ + Phosphatidylglycerophosphate (14-methylpentadecanoyl, iso-C16)  (cytosol)
   Genes: pgsA [WP_011096571.1] or pgsA [TW_RS03425]

93. Phosphatidylserine syntase (n-C18:0), EC 2.7.8.8
   CDP-1,2-dioctadecanoylglycerol + L-serine => CMP + H+ + phosphatidylserine (dioctadecanoyl, n-C18:0)  (cytosol)

94. Phosphatidylserine decarboxylase (n-C18:0), EC 4.1.1.65
   H+ + phosphatidylserine (dioctadecanoyl, n-C18:0) => CO2 + phosphatidylethanolamine (dioctadecanoyl, n-C18:0)  (cytosol)

95. isotetradecanoyl-1-acylglycerol-3-phosphate O-acyltransferase, EC 2.3.1.51
   1-isotetradecanoyl-sn-glycerol 3-phosphate (12-methyl-tridecanoyl, iso-C14) + fa1coa,Iso-C14:0 CoA Isotetradecanoyl-CoA => CoA + H+ + 1,2-diisotetradecanoyl-sn-glycerol 3-phosphate (12-methyl-tridecanoyl, iso-C14)  (cytosol)
   Genes: TW_RS02950 or WP_011096503.1 or TW_RS01380 [WP_033799984.1]

96. isotetradecanoyl-phosphatidate cytidylyltransferase, EC 2.7.7.41
   CTP + H+ + 1,2-diisotetradecanoyl-sn-glycerol 3-phosphate (12-methyl-tridecanoyl, iso-C14) => CDP-1,2-diisotetradecanoylglycerol (12-methyl-tridecanoyl, iso-C14) + Diphosphate  (cytosol)
   Genes: WP_011096275.1 or TW_RS01720

97. isopentadecanoyl-1-acylglycerol-3-phosphate O-acyltransferase, EC 2.3.1.51
   1-isopentadecanoyl-sn-glycerol 3-phosphate (13-methyl-tetradecanoyl, iso-C15) + fa3coa,Iso-C15:0 CoA Isopentadecanoyl-CoA => CoA + H+ + 1,2-diisopentadecanoyl-sn-glycerol 3-phosphate (13-methyl-tetradecanoyl, iso-C15)  (cytosol)
   Genes: WP_011096503.1 or TW_RS01380 [WP_033799984.1] or TW_RS02950

98. isopentadecanoyl-phosphatidate cytidylyltransferase, EC 2.7.7.41
   CTP + H+ + 1,2-diisopentadecanoyl-sn-glycerol 3-phosphate (13-methyl-tetradecanoyl, iso-C15) => CDP-1,2-diisopentadecanoylglycerol (13-methyl-tetradecanoyl, iso-C15) + Diphosphate  (cytosol)
   Genes: TW_RS01720 or WP_011096275.1

99. isohexadecanoyl-1-acylglycerol-3-phosphate O-acyltransferase, EC 2.3.1.51
   1-isohexadecanoyl-sn-glycerol 3-phosphate (14-methyl-pentadecanoyl, iso-C16) + fa6coa,Iso-C16:0 CoA Isohexadecanoyl-CoA => CoA + H+ + 1,2-diisohexadecanoyl-sn-glycerol 3-phosphate (14-methyl-pentadecanoyl, iso-C16)  (cytosol)
   Genes: TW_RS02950 or TW_RS01380 [WP_033799984.1] or WP_011096503.1

100. isohexadecanoyl-phosphatidate cytidylyltransferase, EC 2.7.7.41
   CTP + H+ + 1,2-diisohexadecanoyl-sn-glycerol 3-phosphate (14-methyl-pentadecanoyl, iso-C16) => CDP-1,2-diisohexadecanoylglycerol (14-methyl-pentadecanoyl, iso-C16) + Diphosphate  (cytosol)
   Genes: TW_RS01720 or WP_011096275.1

101. anteisopentadecanoyl-1-acylglycerol-3-phosphate O-acyltransferase, EC 2.3.1.51
   1-anteisopentadecanoyl-sn-glycerol 3-phosphate (12-methyl-tetradecanoyl, anteiso-C15) + fa4coa,Anteiso-C15:0 CoA Anteisopentadecanoyl-CoA => CoA + H+ + 1,2-dianteisopentadecanoyl-sn-glycerol 3-phosphate (12-methyl-tetradecanoyl, anteiso-C15)  (cytosol)
   Genes: TW_RS02950 or TW_RS01380 [WP_033799984.1] or WP_011096503.1

102. anteisopentadecanoyl-phosphatidate cytidylyltransferase, EC 2.7.7.41
   CTP + H+ + 1,2-dianteisopentadecanoyl-sn-glycerol 3-phosphate (12-methyl-tetradecanoyl, anteiso-C15) => CDP-1,2-dianteisopentadecanoylglycerol (12-methyl-tetradecanoyl, anteiso-C15) + Diphosphate  (cytosol)
   Genes: TW_RS01720 or WP_011096275.1

103. Choline dehydrogenase (NADP)
   Choline + NADP+ <=> betaine aldehyde + H+ + NADPH  (cytosol)
   Genes: TW_RS02375 [WP_033800085.1] or TW_RS02375

104. Ethanolamine-Phosphate Cytidylyltransferase, EC 2.7.7.14
   (2-Aminoethyl)phosphonate + CTP + H+ => CMP-2-aminoethylphosphonate + Diphosphate  (cytosol)
   Genes: nadD [TW_RS01590]

105. Lysolecithin 2,3-acylmutase
   2-Acyl-Sn-Glycero-3-Phosphocholine <=> lysophosphatidylcholine  (cytosol)
   Genes: glmM [WP_011096116.1] or glmM [TW_RS00835]

106. Lysophospholipase L1 (2-acylglycerophosphoethanolamine, n-C12:0), EC 3.1.1.5
   1-Acyl-sn-glycero-3-phosphoethanolamine (n-C12:0) + H2O => laurate + sn-Glycero-3-phosphoethanolamine + H+  (cytosol)
   Genes: TW_RS00415 [WP_011096049.1]

107. Lysophospholipase L1 (2-acylglycerophosphoethanolamine, n-C14:0), EC 3.1.1.5
   1-Acyl-sn-glycero-3-phosphoethanolamine (n-C14:0) + H2O => sn-Glycero-3-phosphoethanolamine + H+ + tetradecanoate (n-C14:0)  (cytosol)
   Genes: TW_RS00415 [WP_011096049.1]

108. Lysophospholipase L1 (2-acylglycerophosphoethanolamine, n-C14:1), EC 3.1.1.5
   1-Acyl-sn-glycero-3-phosphoethanolamine (n-C14:1) + H2O => sn-Glycero-3-phosphoethanolamine + H+ + tetradecenoate (n-C14:1)  (cytosol)
   Genes: TW_RS00415 [WP_011096049.1]

109. Lysophospholipase L1 (2-acylglycerophosphoethanolamine, n-C16:0), EC 3.1.1.5
   1-Acyl-sn-glycero-3-phosphoethanolamine (n-C16:0) + H2O => sn-Glycero-3-phosphoethanolamine + H+ + Hexadecanoate (n-C16:0)  (cytosol)
   Genes: TW_RS00415 [WP_011096049.1]

110. Lysophospholipase L1 (2-acylglycerophosphoethanolamine, n-C16:1), EC 3.1.1.5
   1-Acyl-sn-glycero-3-phosphoethanolamine (n-C16:1) + H2O => sn-Glycero-3-phosphoethanolamine + H+ + Hexadecenoate (n-C16:1)  (cytosol)
   Genes: TW_RS00415 [WP_011096049.1]

111. Lysophospholipase L1 (2-acylglycerophosphoethanolamine, n-C18:0), EC 3.1.1.5
   1-Acyl-sn-glycero-3-phosphoethanolamine (n-C18:0) + H2O => sn-Glycero-3-phosphoethanolamine + H+ + octadecanoate (n-C18:0)  (cytosol)
   Genes: TW_RS00415 [WP_011096049.1]

112. Lysophospholipase L1 (2-acylglycerophosphoethanolamine, n-C18:1), EC 3.1.1.5
   1-Acyl-sn-glycero-3-phosphoethanolamine (n-C18:1) + H2O => sn-Glycero-3-phosphoethanolamine + H+ + octadecenoate (n-C18:1)  (cytosol)
   Genes: TW_RS00415 [WP_011096049.1]

113. Lysophospholipase L1 (2-acylglycerophosphoglycerol, n-C12:0), EC 3.1.1.5
   1-Acyl-sn-glycero-3-phosphoglycerol (n-C12:0) + H2O => laurate + Glycerophosphoglycerol + H+  (cytosol)
   Genes: TW_RS00415 [WP_011096049.1]

114. Lysophospholipase L1 (2-acylglycerophosphoglycerol, n-C14:0), EC 3.1.1.5
   1-Acyl-sn-glycero-3-phosphoglycerol (n-C14:0) + H2O => Glycerophosphoglycerol + H+ + tetradecanoate (n-C14:0)  (cytosol)
   Genes: TW_RS00415 [WP_011096049.1]

115. Lysophospholipase L1 (2-acylglycerophosphoglycerol, n-C14:1), EC 3.1.1.5
   1-Acyl-sn-glycero-3-phosphoglycerol (n-C14:1) + H2O => Glycerophosphoglycerol + H+ + tetradecenoate (n-C14:1)  (cytosol)
   Genes: TW_RS00415 [WP_011096049.1]

116. Lysophospholipase L1 (2-acylglycerophosphoglycerol, n-C16:0), EC 3.1.1.5
   1-Acyl-sn-glycero-3-phosphoglycerol (n-C16:0) + H2O => Glycerophosphoglycerol + H+ + Hexadecanoate (n-C16:0)  (cytosol)
   Genes: TW_RS00415 [WP_011096049.1]

117. Lysophospholipase L1 (2-acylglycerophosphoglycerol, n-C16:1), EC 3.1.1.5
   1-Acyl-sn-glycero-3-phosphoglycerol (n-C16:1) + H2O => Glycerophosphoglycerol + H+ + Hexadecenoate (n-C16:1)  (cytosol)
   Genes: TW_RS00415 [WP_011096049.1]

118. Lysophospholipase L1 (2-acylglycerophosphoglycerol, n-C18:1), EC 3.1.1.5
   1-Acyl-sn-glycero-3-phosphoglycerol (n-C18:1) + H2O => Glycerophosphoglycerol + H+ + octadecenoate (n-C18:1)  (cytosol)
   Genes: TW_RS00415 [WP_011096049.1]

119. Lysophospholipase L2 (2-acylglycerophosphotidate, n-C12:0), EC 3.1.1.5
   2-dodecanoyl-sn-glycerol 3-phosphate + H2O => laurate + Glycerol 3-phosphate + 2 H+  (cytosol)
   Genes: TW_RS00415 [WP_011096049.1]

120. Lysophospholipase L2 (2-acylglycerophosphotidate, n-C14:0), EC 3.1.1.5
   2-tetradecanoyl-sn-glycerol 3-phosphate + H2O => Glycerol 3-phosphate + 2 H+ + tetradecanoate (n-C14:0)  (cytosol)
   Genes: TW_RS00415 [WP_011096049.1]

121. Lysophospholipase L2 (2-acylglycerophosphotidate, n-C14:1), EC 3.1.1.5
   2-tetradec-7-enoyl-sn-glycerol 3-phosphate + H2O => Glycerol 3-phosphate + 2 H+ + tetradecenoate (n-C14:1)  (cytosol)
   Genes: TW_RS00415 [WP_011096049.1]

122. Lysophospholipase L2 (2-acylglycerophosphotidate, n-C16:0), EC 3.1.1.5
   2-hexadecanoyl-sn-glycerol 3-phosphate + H2O => Glycerol 3-phosphate + 2 H+ + Hexadecanoate (n-C16:0)  (cytosol)
   Genes: TW_RS00415 [WP_011096049.1]

123. Lysophospholipase L2 (2-acylglycerophosphotidate, n-C16:1), EC 3.1.1.5
   2-hexadec-9-enoyl-sn-glycerol 3-phosphate + H2O => Glycerol 3-phosphate + 2 H+ + Hexadecenoate (n-C16:1)  (cytosol)
   Genes: TW_RS00415 [WP_011096049.1]

124. Lysophospholipase L2 (2-acylglycerophosphotidate, n-C18:0), EC 3.1.1.5
   2-octadecanoyl-sn-glycerol 3-phosphate + H2O => Glycerol 3-phosphate + 2 H+ + octadecanoate (n-C18:0)  (cytosol)
   Genes: TW_RS00415 [WP_011096049.1]

125. Lysophospholipase L2 (2-acylglycerophosphotidate, n-C18:1), EC 3.1.1.5
   2-octadec-11-enoyl-sn-glycerol 3-phosphate + H2O => Glycerol 3-phosphate + 2 H+ + octadecenoate (n-C18:1)  (cytosol)
   Genes: TW_RS00415 [WP_011096049.1]

126. Lysophospholipase L2 (2-acylglycerophosphoethanolamine, n-C12:0), EC 3.1.1.5
   2-Acyl-sn-glycero-3-phosphoethanolamine (n-C12:0) + H2O => laurate + sn-Glycero-3-phosphoethanolamine + H+  (cytosol)
   Genes: TW_RS00415 [WP_011096049.1]

127. Lysophospholipase L2 (2-acylglycerophosphoethanolamine, n-C14:0), EC 3.1.1.5
   2-Acyl-sn-glycero-3-phosphoethanolamine (n-C14:0) + H2O => sn-Glycero-3-phosphoethanolamine + H+ + tetradecanoate (n-C14:0)  (cytosol)
   Genes: TW_RS00415 [WP_011096049.1]

128. Lysophospholipase L2 (2-acylglycerophosphoethanolamine, n-C14:1), EC 3.1.1.5
   2-Acyl-sn-glycero-3-phosphoethanolamine (n-C14:1) + H2O => sn-Glycero-3-phosphoethanolamine + H+ + tetradecenoate (n-C14:1)  (cytosol)
   Genes: TW_RS00415 [WP_011096049.1]

129. Lysophospholipase L2 (2-acylglycerophosphoethanolamine, n-C16:0), EC 3.1.1.5
   2-Acyl-sn-glycero-3-phosphoethanolamine (n-C16:0) + H2O => sn-Glycero-3-phosphoethanolamine + H+ + Hexadecanoate (n-C16:0)  (cytosol)
   Genes: TW_RS00415 [WP_011096049.1]

130. Lysophospholipase L2 (2-acylglycerophosphoethanolamine, n-C16:1), EC 3.1.1.5
   2-Acyl-sn-glycero-3-phosphoethanolamine (n-C16:1) + H2O => sn-Glycero-3-phosphoethanolamine + H+ + Hexadecenoate (n-C16:1)  (cytosol)
   Genes: TW_RS00415 [WP_011096049.1]

131. Lysophospholipase L2 (2-acylglycerophosphoethanolamine, n-C18:0), EC 3.1.1.5
   2-Acyl-sn-glycero-3-phosphoethanolamine (n-C18:0) + H2O => sn-Glycero-3-phosphoethanolamine + H+ + octadecanoate (n-C18:0)  (cytosol)
   Genes: TW_RS00415 [WP_011096049.1]

132. Lysophospholipase L2 (2-acylglycerophosphoethanolamine, n-C18:1), EC 3.1.1.5
   2-Acyl-sn-glycero-3-phosphoethanolamine (n-C18:1) + H2O => sn-Glycero-3-phosphoethanolamine + H+ + octadecenoate (n-C18:1)  (cytosol)
   Genes: TW_RS00415 [WP_011096049.1]

133. Lysophospholipase L2 (2-acylglycerophosphoglycerol, n-C12:0), EC 3.1.1.5
   2-Acyl-sn-glycero-3-phosphoglycerol (n-C12:0) + H2O => laurate + Glycerophosphoglycerol + H+  (cytosol)
   Genes: TW_RS00415 [WP_011096049.1]

134. Lysophospholipase L2 (2-acylglycerophosphoglycerol, n-C14:0), EC 3.1.1.5
   2-Acyl-sn-glycero-3-phosphoglycerol (n-C14:0) + H2O => Glycerophosphoglycerol + H+ + tetradecanoate (n-C14:0)  (cytosol)
   Genes: TW_RS00415 [WP_011096049.1]

135. Lysophospholipase L2 (2-acylglycerophosphoglycerol, n-C14:1), EC 3.1.1.5
   2-Acyl-sn-glycero-3-phosphoglycerol (n-C14:1) + H2O => Glycerophosphoglycerol + H+ + tetradecenoate (n-C14:1)  (cytosol)
   Genes: TW_RS00415 [WP_011096049.1]

136. Lysophospholipase L2 (2-acylglycerophosphoglycerol, n-C16:0), EC 3.1.1.5
   2-Acyl-sn-glycero-3-phosphoglycerol (n-C16:0) + H2O => Glycerophosphoglycerol + H+ + Hexadecanoate (n-C16:0)  (cytosol)
   Genes: TW_RS00415 [WP_011096049.1]

137. Lysophospholipase L2 (2-acylglycerophosphoglycerol, n-C16:1), EC 3.1.1.5
   2-Acyl-sn-glycero-3-phosphoglycerol (n-C16:1) + H2O => Glycerophosphoglycerol + H+ + Hexadecenoate (n-C16:1)  (cytosol)
   Genes: TW_RS00415 [WP_011096049.1]

138. Lysophospholipase L2 (2-acylglycerophosphoglycerol, n-C18:0), EC 3.1.1.5
   2-Acyl-sn-glycero-3-phosphoglycerol (n-C18:0) + H2O => Glycerophosphoglycerol + H+ + octadecanoate (n-C18:0)  (cytosol)
   Genes: TW_RS00415 [WP_011096049.1]

139. Lysophospholipase L2 (2-acylglycerophosphoglycerol, n-C18:1), EC 3.1.1.5
   2-Acyl-sn-glycero-3-phosphoglycerol (n-C18:1) + H2O => Glycerophosphoglycerol + H+ + octadecenoate (n-C18:1)  (cytosol)
   Genes: TW_RS00415 [WP_011096049.1]

140. CTP:N-methylethanolamine-phosphate cytidylyltransferase
   N-methylethanolaminium phosphate(1-) + CTP + H+ <=> CDP-N-methylethanolamine + Diphosphate  (cytosol)
   Genes: TW_RS02250

141. Phosphoethanolamine Cytidyltransferase, EC 2.7.7.14
   CTP + O-phosphonatoethanaminium(1-) + H+ => CDP-ethanolamine(1-) + Diphosphate  (cytosol)
   Genes: nadD [TW_RS01590]

142. Alkyl Acylglycerol Phosphoethanolamine Transferase
   1-alkyl 2-acylglycerol + CDP-ethanolamine(1-) + H+ => 1-alkyl 2-acylglycerol 3-phosphoethanolamine + CMP + H2O  (cytosol)
   Genes: mraY [WP_011096492.1] or mraY [TW_RS02895]

Subsystem: Glycerophospholipid metabolism